# Solute transport > carrier-mediated transport > APC superfamily > proton:urea symporter (DUR)

Organism: Punica granatum
Source: MapMan bin assignment (PLAZA 5.0)

Genes assigned to this bin (1):
- PGR042G1968

Identifier: 24.2.3.7
Parent bin: Solute transport > carrier-mediated transport > APC superfamily
